Glyoxylate and dicarboxylate metabolism in Thiomicrospira aerophila AL3
Subsystem of EMBL GEMs Thiomicrospira aerophila AL3, a genome-scale metabolic model of Thiomicrospira aerophila AL3. It holds 3 reactions and 2 genes.
The model file names no subsystems; reactions are grouped by the subsystem or pathway that their identifiers have in BiGG, VMH, KEGG or MetaCyc, so a group may be only a fragment of its pathway.

1. Glycolate oxidase, EC 1.1.3.15
   Glycolate + O2 → Glyoxylate + Hydrogen peroxide  (cytosol)
   Genes: WP_006459482.1

2. Glyoxylate dehydrogenase, EC 1.2.3.5
   Glyoxylate + H2O + O2 → H+ + Hydrogen peroxide + Oxalate  (cytosol)
   Genes: WP_006460883.1

3. Serine-glyoxilate aminotransferase, EC 2.6.1.45
   Glyoxylate + L-Serine ⇌ Glycine + Hydroxypyruvate  (cytosol)

Genes: WP_006460883.1, WP_006459482.1